ecModel_batch_curated (Yeast-Species-GEMs, ec_Schizosaccharomyces_pombe_GEM): Biosynthesis of amino acids (part 2 of 2)
Organism: Schizosaccharomyces pombe
266 reactions and 95 genes.

128. aspartate transaminase (reversible) (No1) (r_0216_REVNo1)
   4.8393e-07 prot_O42652 + pmet_r_0216_REV → 2-oxoglutarate + L-aspartate  (cytoplasm)
   Genes: AATC_SCHPO

129. argininosuccinate synthase (No1) (r_0208No1)
   ATP + L-aspartate + L-citrulline + 1.6101e-05 prot_O94354 → (N(omega)-L-arginino)succinic acid + AMP + diphosphate + H+  (cytoplasm)
   Genes: ASSY_SCHPO

130. argininosuccinate lyase (arm) (arm_r_0207)
   (N(omega)-L-arginino)succinic acid → pmet_r_0207  (cytoplasm)
   Genes: SYNC_SCHPO or ARLZ_SCHPO or ARLY_SCHPO

131. argininosuccinate lyase (No1) (r_0207No1)
   pmet_r_0207 + 0.0011614 prot_O94567 → fumarate + L-arginine  (cytoplasm)
   Genes: SYNC_SCHPO

132. argininosuccinate lyase (reversible) (arm) (arm_r_0207_REV)
   fumarate + L-arginine → pmet_r_0207_REV  (cytoplasm)
   Genes: SYNC_SCHPO or ARLZ_SCHPO or ARLY_SCHPO

133. argininosuccinate lyase (reversible) (No1) (r_0207_REVNo1)
   0.0011614 prot_O94567 + pmet_r_0207_REV → (N(omega)-L-arginino)succinic acid  (cytoplasm)
   Genes: SYNC_SCHPO

134. argininosuccinate synthase (reversible) (No1) (r_0208_REVNo1)
   (N(omega)-L-arginino)succinic acid + AMP + diphosphate + H+ + 1.6101e-05 prot_O94354 → ATP + L-aspartate + L-citrulline  (cytoplasm)
   Genes: ASSY_SCHPO

135. aspartate kinase (No1) (r_0215No1)
   ATP + L-aspartate + 1.2237e-06 prot_O60163 → 4-phospho-L-aspartate + ADP  (cytoplasm)
   Genes: AK_SCHPO

136. aspartate-semialdehyde dehydrogenase (No1) (r_0219No1)
   4-phospho-L-aspartate + H+ + NADPH + 0.0023148 prot_P78780 → L-aspartate 4-semialdehyde + NADP(+) + phosphate  (cytoplasm)
   Genes: DHAS_SCHPO

137. homoserine dehydrogenase (NADH) (No1) (r_0546No1)
   H+ + L-aspartate 4-semialdehyde + NADH + 1.2302e-05 prot_O94671 → L-homoserine + NAD  (cytoplasm)
   Genes: DHOM_SCHPO

138. homoserine kinase (No1) (r_0548No1)
   ATP + L-homoserine + 6.8083e-06 prot_O43056 → ADP + H+ + O-phospho-L-homoserine  (cytoplasm)
   Genes: KHSE_SCHPO

139. threonine synthase (No1) (r_1041No1)
   H2O + O-phospho-L-homoserine + 0.00034722 prot_Q42598 → L-threonine + phosphate  (cytoplasm)
   Genes: THRC_SCHPO

140. threonine aldolase (No1) (r_1040No1)
   L-threonine + 6.4599e-06 prot_O13940 → acetaldehyde + L-glycine  (cytoplasm)
   Genes: GLY1_SCHPO

141. homoserine dehydrogenase (NADP) (No1) (r_0547No1)
   H+ + L-aspartate 4-semialdehyde + NADPH + 1.2302e-05 prot_O94671 → L-homoserine + NADP(+)  (cytoplasm)
   Genes: DHOM_SCHPO

142. argininosuccinate lyase (reversible) (No2) (r_0207_REVNo2)
   1.1111e-07 prot_P50514 + pmet_r_0207_REV → (N(omega)-L-arginino)succinic acid  (cytoplasm)
   Genes: ARLZ_SCHPO

143. argininosuccinate lyase (reversible) (No3) (r_0207_REVNo3)
   1.1111e-07 prot_P40369 + pmet_r_0207_REV → (N(omega)-L-arginino)succinic acid  (cytoplasm)
   Genes: ARLY_SCHPO

144. arginase (No1) (r_0206No1)
   H2O + L-arginine + 5.1728e-07 prot_Q10066 → ornithine + urea  (cytoplasm)
   Genes: ARGI2_SCHPO

145. ornithine carbamoyltransferase (No1) (r_0816No1)
   carbamoyl phosphate + ornithine + 1.4854e-06 prot_P31317 → H+ + L-citrulline + phosphate  (cytoplasm)
   Genes: OTC_SCHPO

146. argininosuccinate lyase (No2) (r_0207No2)
   pmet_r_0207 + 1.1111e-07 prot_P50514 → fumarate + L-arginine  (cytoplasm)
   Genes: ARLZ_SCHPO

147. argininosuccinate lyase (No3) (r_0207No3)
   pmet_r_0207 + 1.1111e-07 prot_P40369 → fumarate + L-arginine  (cytoplasm)
   Genes: ARLY_SCHPO

148. aspartate transaminase (reversible) (No2) (r_0216_REVNo2)
   4.8393e-07 prot_O94320 + pmet_r_0216_REV → 2-oxoglutarate + L-aspartate  (cytoplasm)
   Genes: AATM_SCHPO

149. tyrosine transaminase (reversible) (No2) (r_1063_REVNo2)
   1.0823e-05 prot_Q9Y7S6 + pmet_r_1063_REV → 3-(4-hydroxyphenyl)pyruvate + L-glutamate  (cytoplasm)
   Genes: AATR3_SCHPO

150. tyrosine transaminase (reversible) (No3) (r_1063_REVNo3)
   1.0823e-05 prot_O14192 + pmet_r_1063_REV → 3-(4-hydroxyphenyl)pyruvate + L-glutamate  (cytoplasm)
   Genes: AATR1_SCHPO

151. tyrosine transaminase (No2) (r_1063No2)
   1.0823e-05 prot_Q9Y7S6 + pmet_r_1063 → 2-oxoglutarate + L-tyrosine  (cytoplasm)
   Genes: AATR3_SCHPO

152. tyrosine transaminase (No3) (r_1063No3)
   1.0823e-05 prot_O14192 + pmet_r_1063 → 2-oxoglutarate + L-tyrosine  (cytoplasm)
   Genes: AATR1_SCHPO

153. 2-aminoadipate transaminase (reversible) (No2) (r_0018_REVNo2)
   1.0823e-05 prot_O94570 + pmet_r_0018_REV → 2-oxoadipic acid + L-glutamate  (cytoplasm)
   Genes: AATR2_SCHPO

154. 2-aminoadipate transaminase (reversible) (No3) (r_0018_REVNo3)
   1.0823e-05 prot_Q9Y7S6 + pmet_r_0018_REV → 2-oxoadipic acid + L-glutamate  (cytoplasm)
   Genes: AATR3_SCHPO

155. 2-aminoadipate transaminase (reversible) (No4) (r_0018_REVNo4)
   1.0823e-05 prot_O14192 + pmet_r_0018_REV → 2-oxoadipic acid + L-glutamate  (cytoplasm)
   Genes: AATR1_SCHPO

156. tryptophan transaminase (No2) (r_1056No2)
   1.0823e-05 prot_Q9Y7S6 + pmet_r_1056 → indole-3-pyruvate + L-glutamate  (cytoplasm)
   Genes: AATR3_SCHPO

157. tryptophan transaminase (No3) (r_1056No3)
   1.0823e-05 prot_O14192 + pmet_r_1056 → indole-3-pyruvate + L-glutamate  (cytoplasm)
   Genes: AATR1_SCHPO

158. phenylalanine transaminase (reversible) (No2) (r_0851_REVNo2)
   1.0823e-05 prot_Q9Y7S6 + pmet_r_0851_REV → 2-oxoglutarate + L-phenylalanine  (cytoplasm)
   Genes: AATR3_SCHPO

159. phenylalanine transaminase (reversible) (No3) (r_0851_REVNo3)
   1.0823e-05 prot_O14192 + pmet_r_0851_REV → 2-oxoglutarate + L-phenylalanine  (cytoplasm)
   Genes: AATR1_SCHPO

160. phenylalanine transaminase (No2) (r_0851No2)
   1.0823e-05 prot_Q9Y7S6 + pmet_r_0851 → keto-phenylpyruvate + L-glutamate  (cytoplasm)
   Genes: AATR3_SCHPO

161. phenylalanine transaminase (No3) (r_0851No3)
   1.0823e-05 prot_O14192 + pmet_r_0851 → keto-phenylpyruvate + L-glutamate  (cytoplasm)
   Genes: AATR1_SCHPO

162. histidinol-phosphatase (No1) (r_0537No1)
   H2O + L-histidinol phosphate + 6.6138e-07 prot_O14059 → L-histidinol + phosphate  (cytoplasm)
   Genes: HIS9_SCHPO

163. histidinol dehydrogenase (arm) (arm_r_0536)
   H2O + L-histidinol + 2 NAD → pmet_r_0536  (cytoplasm)
   Genes: HISX_SCHPO or HIS2_SCHPO

164. histidinol dehydrogenase (No1) (r_0536No1)
   pmet_r_0536 + 7.9365e-06 prot_Q9P777 → 3 H+ + L-histidine + 2 NADH  (cytoplasm)
   Genes: HISX_SCHPO

165. histidinol dehydrogenase (No2) (r_0536No2)
   pmet_r_0536 + 2.8058e-05 prot_O59667 → 3 H+ + L-histidine + 2 NADH  (cytoplasm)
   Genes: HIS2_SCHPO

166. pyruvate carboxylase (No1) (r_0958No1)
   ATP + bicarbonate + pyruvate + 4.6296e-06 prot_Q9UUE1 → ADP + H+ + oxaloacetate + phosphate  (cytoplasm)
   Genes: PYC_SCHPO

167. Imidazole-glycerol-3-phosphate synthase (No1) (r_0563No1)
   5-[(5-phospho-1-deoxy-D-ribulos-1-ylamino)methylideneamino]-1-(5-phospho-D-ribosyl)imidazole-4-carboxamide + L-glutamine + 1.2626e-05 prot_O94303 → AICAR + D-erythro-1-(imidazol-4-yl)glycerol 3-phosphate + H+ + L-glutamate  (cytoplasm)
   Genes: HIS5_SCHPO

168. imidazoleglycerol-phosphate dehydratase (No1) (r_0564No1)
   D-erythro-1-(imidazol-4-yl)glycerol 3-phosphate + 0.00010753 prot_P40374 → 3-(imidazol-4-yl)-2-oxopropyl dihydrogen phosphate + H2O  (cytoplasm)
   Genes: HIS7_SCHPO

169. 2-aminoadipate transaminase (No2) (r_0018No2)
   pmet_r_0018 + 1.0823e-05 prot_O94570 → 2-oxoglutarate + L-2-aminoadipate  (cytoplasm)
   Genes: AATR2_SCHPO

170. 2-aminoadipate transaminase (No3) (r_0018No3)
   pmet_r_0018 + 1.0823e-05 prot_Q9Y7S6 → 2-oxoglutarate + L-2-aminoadipate  (cytoplasm)
   Genes: AATR3_SCHPO

171. 2-aminoadipate transaminase (No4) (r_0018No4)
   pmet_r_0018 + 1.0823e-05 prot_O14192 → 2-oxoglutarate + L-2-aminoadipate  (cytoplasm)
   Genes: AATR1_SCHPO

172. aspartate transaminase (No2) (r_0216No2)
   pmet_r_0216 + 8.6266e-07 prot_O94320 → L-glutamate + oxaloacetate  (cytoplasm)
   Genes: AATM_SCHPO

173. phosphoserine phosphatase (L-serine) (No1) (r_0917No1)
   3-phospho-serine + H2O + 3.4549e-07 prot_O74382 → L-serine + phosphate  (cytoplasm)
   Genes: SERB_SCHPO

174. phosphoglycerate mutase (arm) (arm_r_0893)
   3-phosphonato-D-glycerate(3-) → pmet_r_0893  (cytoplasm)
   Genes: YFFL_SCHPO or PMGY_SCHPO

175. phosphoglycerate mutase (No1) (r_0893No1)
   pmet_r_0893 + 2.5253e-05 prot_O94461 → 2-phospho-D-glyceric acid  (cytoplasm)
   Genes: YFFL_SCHPO

176. enolase (arm) (arm_r_0366)
   2-phospho-D-glyceric acid → pmet_r_0366  (cytoplasm)
   Genes: ENO12_SCHPO or ENO11_SCHPO

177. enolase (No1) (r_0366No1)
   pmet_r_0366 + 1.2077e-06 prot_Q8NKC2 → H2O + phosphoenolpyruvate  (cytoplasm)
   Genes: ENO12_SCHPO

178. 3-deoxy-D-arabino-heptulosonate 7-phosphate synthetase (arm) (arm_r_0042)
   D-erythrose 4-phosphate + H2O + phosphoenolpyruvate → pmet_r_0042  (cytoplasm)
   Genes: AROG_SCHPO or AROF_SCHPO

179. 3-deoxy-D-arabino-heptulosonate 7-phosphate synthetase (No1) (r_0042No1)
   2.3742e-05 prot_Q9UT09 + pmet_r_0042 → 7-phospho-2-dehydro-3-deoxy-D-arabino-heptonic acid + phosphate  (cytoplasm)
   Genes: AROG_SCHPO

180. 3-dehydroquinate synthase (No1) (r_0040No1)
   7-phospho-2-dehydro-3-deoxy-D-arabino-heptonic acid + 2.2222e-06 prot_Q9P7R0 → 3-dehydroquinate + phosphate  (cytoplasm)
   Genes: ARO1_SCHPO

181. 3-dehydroquinate dehydratase (No1) (r_0039No1)
   3-dehydroquinate + 2.2222e-06 prot_Q9P7R0 → 3-dehydroshikimate + H2O  (cytoplasm)
   Genes: ARO1_SCHPO

182. shikimate dehydrogenase (No1) (r_0996No1)
   3-dehydroshikimate + H+ + NADPH + 2.898e-06 prot_Q9P7R0 → NADP(+) + shikimate  (cytoplasm)
   Genes: ARO1_SCHPO

183. shikimate kinase (No1) (r_0997No1)
   ATP + shikimate + 0.00018519 prot_Q9P7R0 → 3-phosphoshikimic acid + ADP + H+  (cytoplasm)
   Genes: ARO1_SCHPO

184. 3-phosphoshikimate 1-carboxyvinyltransferase (No1) (r_0065No1)
   3-phosphoshikimic acid + phosphoenolpyruvate + 8.2672e-06 prot_Q9P7R0 → 5-O-(1-carboxyvinyl)-3-phosphoshikimic acid + phosphate  (cytoplasm)
   Genes: ARO1_SCHPO

185. chorismate synthase (No1) (r_0279No1)
   5-O-(1-carboxyvinyl)-3-phosphoshikimic acid + 0.00031928 prot_O74413 → chorismate + phosphate  (cytoplasm)
   Genes: AROC_SCHPO

186. chorismate mutase (No1) (r_0278No1)
   chorismate + 7.6947e-07 prot_O13739 → prephenate  (cytoplasm)
   Genes: CHMU_SCHPO

187. prephenate dehydratase (No1) (r_0938No1)
   H+ + prephenate + 2.2584e-05 prot_O14361 → CO2 + H2O + keto-phenylpyruvate  (cytoplasm)
   Genes: PHA2_SCHPO

188. 3-deoxy-D-arabino-heptulosonate 7-phosphate synthetase (No2) (r_0042No2)
   2.3742e-05 prot_Q09755 + pmet_r_0042 → 7-phospho-2-dehydro-3-deoxy-D-arabino-heptonic acid + phosphate  (cytoplasm)
   Genes: AROF_SCHPO

189. pyruvate kinase (No1) (r_0962No1)
   ADP + H+ + phosphoenolpyruvate + 1.1973e-06 prot_Q10208 → ATP + pyruvate  (cytoplasm)
   Genes: KPYK_SCHPO

190. enolase (reversible) (arm) (arm_r_0366_REV)
   H2O + phosphoenolpyruvate → pmet_r_0366_REV  (cytoplasm)
   Genes: ENO12_SCHPO or ENO11_SCHPO

191. enolase (reversible) (No1) (r_0366_REVNo1)
   8.1531e-06 prot_Q8NKC2 + pmet_r_0366_REV → 2-phospho-D-glyceric acid  (cytoplasm)
   Genes: ENO12_SCHPO

192. phosphoglycerate mutase (reversible) (arm) (arm_r_0893_REV)
   2-phospho-D-glyceric acid → pmet_r_0893_REV  (cytoplasm)
   Genes: YFFL_SCHPO or PMGY_SCHPO

193. phosphoglycerate mutase (reversible) (No1) (r_0893_REVNo1)
   2.5253e-05 prot_O94461 + pmet_r_0893_REV → 3-phosphonato-D-glycerate(3-)  (cytoplasm)
   Genes: YFFL_SCHPO

194. phosphoglycerate kinase (reversible) (No1) (r_0892_REVNo1)
   3-phosphonato-D-glycerate(3-) + ATP + 7.8468e-07 prot_O60101 → 1,3-bisphospho-D-glycerate + ADP  (cytoplasm)
   Genes: PGK_SCHPO

195. glyceraldehyde-3-phosphate dehydrogenase (reversible) (No1) (r_0486_REVNo1)
   1,3-bisphospho-D-glycerate + H+ + NADH + 3.7742e-06 prot_P78958 → glyceraldehyde 3-phosphate + NAD + phosphate  (cytoplasm)
   Genes: G3P1_SCHPO

196. transaldolase (No1) (r_1048No1)
   glyceraldehyde 3-phosphate + sedoheptulose 7-phosphate + 1.213e-05 prot_O42700 → D-erythrose 4-phosphate + D-fructose 6-phosphate  (cytoplasm)
   Genes: TAL1_SCHPO

197. transketolase 2 (No1) (r_1050No1)
   D-erythrose 4-phosphate + D-xylulose 5-phosphate + 2.851e-06 prot_Q9URM2 → D-fructose 6-phosphate + glyceraldehyde 3-phosphate  (cytoplasm)
   Genes: TKT_SCHPO

198. phosphofructokinase (No1) (r_0886No1)
   ATP + D-fructose 6-phosphate + 7.7809e-07 prot_O42938 → ADP + D-fructose 1,6-bisphosphate + H+  (cytoplasm)
   Genes: PFKA_SCHPO

199. fructose-bisphosphate aldolase (No1) (r_0450No1)
   D-fructose 1,6-bisphosphate + 4.3066e-06 prot_P36580 → dihydroxyacetone phosphate + glyceraldehyde 3-phosphate  (cytoplasm)
   Genes: ALF_SCHPO

200. triose-phosphate isomerase (No1) (r_1054No1)
   dihydroxyacetone phosphate + 5.5556e-07 prot_P07669 → glyceraldehyde 3-phosphate  (cytoplasm)
   Genes: TPIS_SCHPO

201. fructose-bisphosphate aldolase (reversible) (No1) (r_0450_REVNo1)
   dihydroxyacetone phosphate + glyceraldehyde 3-phosphate + 0.13889 prot_P36580 → D-fructose 1,6-bisphosphate  (cytoplasm)
   Genes: ALF_SCHPO

202. transketolase 1 (reversible) (No1) (r_1049_REVNo1)
   glyceraldehyde 3-phosphate + sedoheptulose 7-phosphate + 2.851e-06 prot_Q9URM2 → D-xylulose 5-phosphate + ribose-5-phosphate  (cytoplasm)
   Genes: TKT_SCHPO

203. transketolase 1 (No1) (r_1049No1)
   D-xylulose 5-phosphate + ribose-5-phosphate + 2.851e-06 prot_Q9URM2 → glyceraldehyde 3-phosphate + sedoheptulose 7-phosphate  (cytoplasm)
   Genes: TKT_SCHPO

204. transketolase 2 (reversible) (No1) (r_1050_REVNo1)
   D-fructose 6-phosphate + glyceraldehyde 3-phosphate + 2.851e-06 prot_Q9URM2 → D-erythrose 4-phosphate + D-xylulose 5-phosphate  (cytoplasm)
   Genes: TKT_SCHPO

205. sedoheptulose 1,7-bisphosphate D-glyceraldehyde-3-phosphate-lyase (reversible) (No1) (r_0990_REVNo1)
   D-erythrose 4-phosphate + dihydroxyacetone phosphate + 0.13889 prot_P36580 → sedoheptulose 1,7-bisphosphate  (cytoplasm)
   Genes: ALF_SCHPO

206. sedoheptulose 1,7-bisphosphate D-glyceraldehyde-3-phosphate-lyase (No1) (r_0990No1)
   sedoheptulose 1,7-bisphosphate + 0.092593 prot_P36580 → D-erythrose 4-phosphate + dihydroxyacetone phosphate  (cytoplasm)
   Genes: ALF_SCHPO

207. transaldolase (reversible) (No1) (r_1048_REVNo1)
   D-erythrose 4-phosphate + D-fructose 6-phosphate + 1.213e-05 prot_O42700 → glyceraldehyde 3-phosphate + sedoheptulose 7-phosphate  (cytoplasm)
   Genes: TAL1_SCHPO

208. triose-phosphate isomerase (reversible) (No1) (r_1054_REVNo1)
   glyceraldehyde 3-phosphate + 1.6633e-08 prot_P07669 → dihydroxyacetone phosphate  (cytoplasm)
   Genes: TPIS_SCHPO

209. D-fructose 1-phosphate D-glyceraldehyde-3-phosphate-lyase (reversible) (No1) (r_0322_REVNo1)
   D-glyceraldehyde + dihydroxyacetone phosphate + 0.13889 prot_P36580 → D-fructose 1-phosphate  (cytoplasm)
   Genes: ALF_SCHPO

210. D-fructose 1-phosphate D-glyceraldehyde-3-phosphate-lyase (No1) (r_0322No1)
   D-fructose 1-phosphate + 4.5687e-05 prot_P36580 → D-glyceraldehyde + dihydroxyacetone phosphate  (cytoplasm)
   Genes: ALF_SCHPO

211. phosphofructokinase (s7p) (No1) (r_0887No1)
   ATP + sedoheptulose 7-phosphate + 7.7809e-07 prot_O42938 → ADP + H+ + sedoheptulose 1,7-bisphosphate  (cytoplasm)
   Genes: PFKA_SCHPO

212. ribulose 5-phosphate 3-epimerase (reversible) (No1) (r_0984_REVNo1)
   D-xylulose 5-phosphate + 2.1368e-07 prot_O14105 → D-ribulose 5-phosphate  (cytoplasm)
   Genes: RPE_SCHPO

213. ribose-5-phosphate isomerase (No1) (r_0982No1)
   D-ribulose 5-phosphate + 0.00013889 prot_Q9UTL3 → ribose-5-phosphate  (cytoplasm)
   Genes: RPIA_SCHPO

214. phosphoribosylpyrophosphate synthetase (arm) (arm_r_0916)
   ATP + ribose-5-phosphate → pmet_r_0916  (cytoplasm)
   Genes: (KPR1_SCHPO and KPR2_SCHPO) or (KPR2_SCHPO and KPR5_SCHPO)

215. phosphoribosylpyrophosphate synthetase (No1) (r_0916No1)
   pmet_r_0916 + 8.9318e-07 prot_O94413 + 8.9318e-07 prot_P41831 → AMP + H+ + PRPP  (cytoplasm)
   Genes: KPR1_SCHPO and KPR2_SCHPO

216. ATP phosphoribosyltransferase (No1) (r_0225No1)
   ATP + PRPP + 0.0064152 prot_P40373 → 5-phosphoribosyl-ATP + diphosphate  (cytoplasm)
   Genes: HIS1_SCHPO

217. phosphoribosyl-ATP pyrophosphatase (arm) (arm_r_0910)
   5-phosphoribosyl-ATP + H2O → pmet_r_0910  (cytoplasm)
   Genes: HISX_SCHPO or HIS2_SCHPO

218. phosphoribosyl-ATP pyrophosphatase (No1) (r_0910No1)
   7.9365e-06 prot_Q9P777 + pmet_r_0910 → 1-(5-phosphoribosyl)-5'-AMP + diphosphate + H+  (cytoplasm)
   Genes: HISX_SCHPO

219. phosphoribosyl-AMP cyclohydrolase (arm) (arm_r_0909)
   1-(5-phosphoribosyl)-5'-AMP + H2O → pmet_r_0909  (cytoplasm)
   Genes: HISX_SCHPO or HIS2_SCHPO

220. phosphoribosyl-AMP cyclohydrolase (No1) (r_0909No1)
   7.9365e-06 prot_Q9P777 + pmet_r_0909 → 1-(5-phospho-D-ribosyl)-5-[(5-phospho-D-ribosylamino)methylideneamino]imidazole-4-carboxamide  (cytoplasm)
   Genes: HISX_SCHPO

221. 1-(5-phosphoribosyl)-5-[(5-phosphoribosylamino)methylideneamino)imidazole-4-carboxamide isomerase (No1) (r_0007No1)
   1-(5-phospho-D-ribosyl)-5-[(5-phospho-D-ribosylamino)methylideneamino]imidazole-4-carboxamide + 8.6806e-06 prot_Q10184 → 5-[(5-phospho-1-deoxy-D-ribulos-1-ylamino)methylideneamino]-1-(5-phospho-D-ribosyl)imidazole-4-carboxamide  (cytoplasm)
   Genes: HIS4_SCHPO

222. phosphoribosyl-AMP cyclohydrolase (No2) (r_0909No2)
   2.8058e-05 prot_O59667 + pmet_r_0909 → 1-(5-phospho-D-ribosyl)-5-[(5-phospho-D-ribosylamino)methylideneamino]imidazole-4-carboxamide  (cytoplasm)
   Genes: HIS2_SCHPO

223. phosphoribosyl-ATP pyrophosphatase (No2) (r_0910No2)
   2.8058e-05 prot_O59667 + pmet_r_0910 → 1-(5-phosphoribosyl)-5'-AMP + diphosphate + H+  (cytoplasm)
   Genes: HIS2_SCHPO

224. phosphoribosylpyrophosphate synthetase (No2) (r_0916No2)
   pmet_r_0916 + 8.9318e-07 prot_O94413 + 8.9318e-07 prot_P87171 → AMP + H+ + PRPP  (cytoplasm)
   Genes: KPR2_SCHPO and KPR5_SCHPO

225. ribose-5-phosphate isomerase (reversible) (No1) (r_0982_REVNo1)
   ribose-5-phosphate + 8.0749e-08 prot_Q9UTL3 → D-ribulose 5-phosphate  (cytoplasm)
   Genes: RPIA_SCHPO

226. ribulose 5-phosphate 3-epimerase (No1) (r_0984No1)
   D-ribulose 5-phosphate + 2.1368e-07 prot_O14105 → D-xylulose 5-phosphate  (cytoplasm)
   Genes: RPE_SCHPO

227. phosphoglycerate mutase (reversible) (No2) (r_0893_REVNo2)
   3.3875e-06 prot_P36623 + pmet_r_0893_REV → 3-phosphonato-D-glycerate(3-)  (cytoplasm)
   Genes: PMGY_SCHPO

228. enolase (reversible) (No2) (r_0366_REVNo2)
   8.1531e-06 prot_P40370 + pmet_r_0366_REV → 2-phospho-D-glyceric acid  (cytoplasm)
   Genes: ENO11_SCHPO

229. enolase (No2) (r_0366No2)
   pmet_r_0366 + 1.2077e-06 prot_P40370 → H2O + phosphoenolpyruvate  (cytoplasm)
   Genes: ENO11_SCHPO

230. phosphoglycerate mutase (No2) (r_0893No2)
   3.3875e-06 prot_P36623 + pmet_r_0893 → 2-phospho-D-glyceric acid  (cytoplasm)
   Genes: PMGY_SCHPO

231. glycine hydroxymethyltransferase (reversible) (No2) (r_0502_REVNo2)
   1.7581e-05 prot_Q10104 + pmet_r_0502_REV → L-serine + THF  (cytoplasm)
   Genes: GLYM_SCHPO

232. glycine hydroxymethyltransferase (No2) (r_0502No2)
   pmet_r_0502 + 1.8519e-05 prot_Q10104 → 5,10-methylenetetrahydrofolate + H2O + L-glycine  (cytoplasm)
   Genes: GLYM_SCHPO

233. O-succinylhomoserine lyase (L-cysteine) (reversible) (No1) (r_0815_REVNo1)
   H+ + L-cystathionine + succinate + 5.913e-06 prot_O74314 → L-cysteine + O-succinyl-L-homoserine  (cytoplasm)
   Genes: MET7_SCHPO

234. O-succinylhomoserine lyase (L-cysteine) (No1) (r_0815No1)
   L-cysteine + O-succinyl-L-homoserine + 5.913e-06 prot_O74314 → H+ + L-cystathionine + succinate  (cytoplasm)
   Genes: MET7_SCHPO

235. homocitrate synthase (No1) (r_0543No1)
   2-oxoglutarate [nucleus] + acetyl-CoA [nucleus] + H2O [nucleus] + 5.4116e-05 prot_Q9Y823 [cytoplasm] → CoA [nucleus] + H+ [nucleus] + homocitrate [nucleus]
   Genes: HOSM_SCHPO

236. indole-3-glycerol-phosphate synthase (No1) (r_0566No1)
   1-(2-carboxyphenylamino)-1-deoxy-D-ribulose 5-phosphate + H+ + 2.5025e-05 prot_Q92370 → 1-C-(indol-3-yl)glycerol 3-phosphate + CO2 + H2O  (cytoplasm)
   Genes: TRPG_SCHPO

237. isocitrate dehydrogenase (NADP+), peroxisomal (No1) (r_0661No1)
   isocitrate [peroxisome] + NADP(+) [peroxisome] + 4.7646e-06 prot_O14254 [cytoplasm] → 2-oxoglutarate [peroxisome] + CO2 [peroxisome] + NADPH [peroxisome]
   Genes: IDHP_SCHPO

238. aspartate transaminase (No1) (r_0218No1)
   2-oxoglutarate [peroxisome] + L-aspartate [peroxisome] + 8.6266e-07 prot_O42652 [cytoplasm] → L-glutamate [peroxisome] + oxaloacetate [peroxisome]
   Genes: AATC_SCHPO

239. tyrosine transaminase (No1) (r_1065No1)
   3-(4-hydroxyphenyl)pyruvate [peroxisome] + L-glutamate [peroxisome] + 1.9841e-05 prot_O42652 [cytoplasm] → 2-oxoglutarate [peroxisome] + L-tyrosine [peroxisome]
   Genes: AATC_SCHPO

240. L-erythro-4-hydroxyglutamate:2-oxoglutarate aminotransferase (No1) (r_0683No1)
   2-oxoglutarate [peroxisome] + erythro-4-hydroxy-L-glutamic acid [peroxisome] + 8.6266e-07 prot_O42652 [cytoplasm] → 4-hydroxy-2-oxoglutarate [peroxisome] + L-glutamate [peroxisome]
   Genes: AATC_SCHPO

241. aspartate transaminase (reversible) (No1) (r_0218_REVNo1)
   L-glutamate [peroxisome] + oxaloacetate [peroxisome] + 4.8393e-07 prot_O42652 [cytoplasm] → 2-oxoglutarate [peroxisome] + L-aspartate [peroxisome]
   Genes: AATC_SCHPO

242. citrate synthase, peroxisomal (No1) (r_0301No1)
   acetyl-CoA [peroxisome] + H2O [peroxisome] + oxaloacetate [peroxisome] + 2.4802e-05 prot_Q10306 [cytoplasm] → citrate [peroxisome] + CoA [peroxisome] + H+ [peroxisome]
   Genes: CISY_SCHPO

243. L-allo-threonine aldolase (No1) (r_0675No1)
   L-allothreonine + 6.4599e-06 prot_O13940 → acetaldehyde + L-glycine  (cytoplasm)
   Genes: GLY1_SCHPO

244. L-hydroxyproline reductase (NADP) (No1) (r_0687No1)
   1-pyrroline-3-hydroxy-5-carboxylic acid + 2 H+ + NADPH + 4.0026e-07 prot_Q9P7Y7 → L-proline + NADP(+)  (cytoplasm)
   Genes: P5CR_SCHPO

245. L-threonine deaminase (No1) (r_0693No1)
   L-threonine [mitochondrion] + 9.6787e-07 prot_O94634 [cytoplasm] → 2-oxobutanoate [mitochondrion] + ammonium [mitochondrion]
   Genes: THDH_SCHPO

246. O-acetylhomoserine (thiol)-lyase (No1) (r_0812No1)
   methanethiol + O-acetyl-L-homoserine + 1.1574e-06 prot_O13326 → acetate + H+ + L-methionine  (cytoplasm)
   Genes: CYSD_SCHPO

247. O-acetylhomoserine (thiol)-lyase (No1) (r_0813No1)
   hydrogen sulfide + O-acetyl-L-homoserine + 1.1574e-06 prot_O13326 → acetate + H+ + L-homocysteine  (cytoplasm)
   Genes: CYSD_SCHPO

248. pyrroline-5-carboxylate reductase (No1) (r_0957No1)
   1-pyrroline-5-carboxylate + 2 H+ + NADPH + 4.0026e-07 prot_Q9P7Y7 → L-proline + NADP(+)  (cytoplasm)
   Genes: P5CR_SCHPO

249. citrate to cis-aconitate(3-), cytoplasmic (arm) (arm_r_0303)
   citrate → pmet_r_0303  (cytoplasm)
   Genes: ACON2_SCHPO or ACON_SCHPO

250. citrate to cis-aconitate(3-), cytoplasmic (No1) (r_0303No1)
   0.00019425 prot_Q9P7D4 + pmet_r_0303 → cis-aconitate + H2O  (cytoplasm)
   Genes: ACON2_SCHPO

251. cis-aconitate(3-) to isocitrate (arm) (arm_r_2305)
   cis-aconitate + H2O → pmet_r_2305  (cytoplasm)
   Genes: ACON2_SCHPO or ACON_SCHPO

252. cis-aconitate(3-) to isocitrate (No1) (r_2305No1)
   0.00019425 prot_Q9P7D4 + pmet_r_2305 → isocitrate  (cytoplasm)
   Genes: ACON2_SCHPO

253. cis-aconitate(3-) to isocitrate (reversible) (arm) (arm_r_2305_REV)
   isocitrate → pmet_r_2305_REV  (cytoplasm)
   Genes: ACON2_SCHPO or ACON_SCHPO

254. cis-aconitate(3-) to isocitrate (reversible) (No1) (r_2305_REVNo1)
   0.00019425 prot_Q9P7D4 + pmet_r_2305_REV → cis-aconitate + H2O  (cytoplasm)
   Genes: ACON2_SCHPO

255. citrate to cis-aconitate(3-), cytoplasmic (reversible) (arm) (arm_r_0303_REV)
   cis-aconitate + H2O → pmet_r_0303_REV  (cytoplasm)
   Genes: ACON2_SCHPO or ACON_SCHPO

256. citrate to cis-aconitate(3-), cytoplasmic (reversible) (No1) (r_0303_REVNo1)
   0.00019425 prot_Q9P7D4 + pmet_r_0303_REV → citrate  (cytoplasm)
   Genes: ACON2_SCHPO

257. citrate to cis-aconitate(3-), cytoplasmic (reversible) (No2) (r_0303_REVNo2)
   2.4331e-06 prot_O13966 + pmet_r_0303_REV → citrate  (cytoplasm)
   Genes: ACON_SCHPO

258. cis-aconitate(3-) to isocitrate (reversible) (No2) (r_2305_REVNo2)
   2.4331e-06 prot_O13966 + pmet_r_2305_REV → cis-aconitate + H2O  (cytoplasm)
   Genes: ACON_SCHPO

259. cis-aconitate(3-) to isocitrate (No2) (r_2305No2)
   2.4331e-06 prot_O13966 + pmet_r_2305 → isocitrate  (cytoplasm)
   Genes: ACON_SCHPO

260. citrate to cis-aconitate(3-), cytoplasmic (No2) (r_0303No2)
   2.4331e-06 prot_O13966 + pmet_r_0303 → cis-aconitate + H2O  (cytoplasm)
   Genes: ACON_SCHPO

261. glycine hydroxymethyltransferase (arm) (arm_r_0503)
   L-serine + THF → pmet_r_0503  (mitochondrion)
   Genes: GLYD_SCHPO or GLYM_SCHPO

262. glycine hydroxymethyltransferase (No1) (r_0503No1)
   1.8519e-05 prot_O13972 [cytoplasm] + pmet_r_0503 [mitochondrion] → 5,10-methylenetetrahydrofolate [mitochondrion] + H2O [mitochondrion] + L-glycine [mitochondrion]
   Genes: GLYD_SCHPO

263. glycine hydroxymethyltransferase (reversible) (arm) (arm_r_0503_REV)
   5,10-methylenetetrahydrofolate + H2O + L-glycine → pmet_r_0503_REV  (mitochondrion)
   Genes: GLYD_SCHPO or GLYM_SCHPO

264. glycine hydroxymethyltransferase (reversible) (No1) (r_0503_REVNo1)
   1.7581e-05 prot_O13972 [cytoplasm] + pmet_r_0503_REV [mitochondrion] → L-serine [mitochondrion] + THF [mitochondrion]
   Genes: GLYD_SCHPO

265. glycine hydroxymethyltransferase (reversible) (No2) (r_0503_REVNo2)
   1.7581e-05 prot_Q10104 [cytoplasm] + pmet_r_0503_REV [mitochondrion] → L-serine [mitochondrion] + THF [mitochondrion]
   Genes: GLYM_SCHPO

266. glycine hydroxymethyltransferase (No2) (r_0503No2)
   1.8519e-05 prot_Q10104 [cytoplasm] + pmet_r_0503 [mitochondrion] → 5,10-methylenetetrahydrofolate [mitochondrion] + H2O [mitochondrion] + L-glycine [mitochondrion]
   Genes: GLYM_SCHPO